Peptidoglycan biosynthesis in unclassified Christensenellaceae-Catabacteriaceae (metagenomic species pangenome msp_1072)
Subsystem of Gut microbiome atlas model msp_1072, a genome-scale metabolic model of unclassified Christensenellaceae-Catabacteriaceae (metagenomic species pangenome msp_1072). It holds 8 reactions.
The model file names no subsystems; reactions are grouped by the subsystem or pathway that their identifiers have in BiGG, VMH, KEGG or MetaCyc, so a group may be only a fragment of its pathway.

- ATP + Ala-Ala + UDP-N-acetylmuramoyl-L-alanyl-D-glutamyl-L-lysine => ADP + Phosphate + H+ + UDP-N-acetylmuramoyl-L-alanyl-D-glutamyl-L-lysyl-D-alanyl-D-alanine in the cytosol. UDP-N-acetylmuramoyl-L-alanyl-D-glutamyl-L-lysine:alanyl-D-alanine (EC 6.3.2.10), no gene assigned.
- ATP + Ala-Ala + UDP-N-acetylmuramoyl-L-alanyl-gamma-D-glutamyl-L-lysine => ADP + Phosphate + H+ + UDPMurAc(oyl-L-Ala-D-gamma-Glu-L-Lys-D-Ala-D-Ala) in the cytosol. UDP-N-acetylmuramoyl-L-alanyl-D-glutamyl-L-lysine:alanyl-D-alanine (EC 6.3.2.10), no gene assigned.
- Undecaprenylphosphate + UDPMurAc(oyl-L-Ala-D-gamma-Glu-L-Lys-D-Ala-D-Ala) <=> UMP + MurAc(oyl-L-Ala-D-gamma-Glu-L-Lys-D-Ala-D-Ala)-diphospho- undecaprenol in the cytosol. UDPMurAc(oyl-L-Ala-D-gamma-Glu-L-Lys-D-Ala-D-Ala):undecaprenyl- (EC 2.7.8.13), no gene assigned.
- Undecaprenylphosphate + UDP-N-acetylmuramoyl-L-alanyl-D-glutamyl-6-carboxy-L-lysyl-D-alanyl- D-alanine <=> UMP + Undecaprenyl-diphospho-N-acetylmuramoyl-L-alanyl-D-glutamyl-meso-2-6-diaminopimeloyl-D-alanyl-D-alanine in the cytosol. UDPMurAc(oyl-L-Ala-D-gamma-Glu-L-Lys-D-Ala-D-Ala):undecaprenyl- (EC 2.7.8.13), no gene assigned.
- UDP-N-acetylglucosamine + Undecaprenyl-diphospho-N-acetylmuramoyl-L-alanyl-D-glutamyl-meso-2-6-diaminopimeloyl-D-alanyl-D-alanine <=> UDP + Undecaprenyl-diphospho-N-acetylmuramoyl--N-acetylglucosamine-L-ala-D-glu-meso-2-6-diaminopimeloyl-D-ala-D-ala in the cytosol. UDP-N-acetylglucosamine-N-acetylmuramyl-(pentapeptide)pyrophosphoryl-undecaprenol N-acetylglucosamine transferase (EC 2.4.1.227), no gene assigned.
- UDP-N-acetylglucosamine + MurAc(oyl-L-Ala-D-gamma-Glu-L-Lys-D-Ala-D-Ala)-diphospho- undecaprenol <=> UDP + Undecaprenyl-diphospho-N-acetylmuramoyl-(N-acetylglucosamine)-L-alanyl-gamma-D-glutamyl-L-lysyl-D-alanyl-D-alanine in the cytosol. UDP-N-acetylglucosamine-N-acetylmuramyl-(pentapeptide)pyrophosphoryl-undecaprenol N-acetylglucosamine transferase (EC 2.4.1.227), no gene assigned.
- ATP + NH3 + Undecaprenyl-diphospho-N-acetylmuramoyl-(N-acetylglucosamine)-L-alanyl-gamma-D-glutamyl-L-lysyl-D-alanyl-D-alanine => ADP + Phosphate + H+ + Undecaprenyl-diphospho-N-acetylmuramoyl-(N-acetylglucosamine)-L-alanyl-D-isoglutaminyl-L-lysyl-D-alanyl-D-alanine in the cytosol. Undecaprenyl-diphospho-N-acetylmuramoyl-(N-acetylglucosamine)- (EC 6.3.1.2), no gene assigned.
- H2O + Bactoprenyl diphosphate => Phosphate + H+ + Undecaprenylphosphate in the cytosol. Undecaprenyl-diphosphate phosphohydrolase (EC 3.6.1.27), no gene assigned.